Organism: Pseudooctadecabacter jejudonensis. Proteins placed by automatic annotation (unreviewed entries).

Sub-pathway: 1-deoxy-D-xylulose 5-phosphate from D-glyceraldehyde 3-phosphate and pyruvate
Step 1 of 1: 1-deoxy-D-xylulose-5-phosphate synthase (EC 2.2.1.7). Genes: dxs_1 (PSJ8397_01544, A0A1Y5S8J3), dxs_2 (PSJ8397_01704, A0A1Y5S8Y7)
  D-glyceraldehyde 3-phosphate + pyruvate + H(+) = 1-deoxy-D-xylulose 5-phosphate + CO2 [RHEA:12605]

Pathway: 1-deoxy-D-xylulose 5-phosphate biosynthesis (metabolic intermediate biosynthesis) in Pseudooctadecabacter jejudonensis.
